Organism: Lolium perenne
Source: MapMan bin assignment (PLAZA 5.0)

Genes assigned to this bin (1):
- V3.Lp_chr4_0G4354

MapMan bin: Protein biosynthesis > ribosome biogenesis > large ribosomal subunit (LSU) > LSU proteome > component RPL41
Identifier: 17.1.2.1.44
Parent bin: Protein biosynthesis > ribosome biogenesis > large ribosomal subunit (LSU) > LSU proteome
